A KEGG organism pathway
Organism: Allostella humosa (Prokaryotes > Bacteria > Alphaproteobacteria > Allostella)
Projected from a reference pathway through KEGG orthologs, so not all of it need apply to this organism.

[Reactions]
* 4-Maleylacetoacetate <=> 4-Fumarylacetoacetate (R03181, EC 5.2.1.2). Catalysed by maleylacetoacetate isomerase: STHU_30970.
* Acrylic acid => Propenoyl-CoA. Acetyl-CoA + Acrylic acid <=> Acetate + Propenoyl-CoA (R05509, EC 2.8.3.12). Catalysed by glutaconate CoA-transferase, subunit A: gctA (STHU_25320); glutaconate CoA-transferase, subunit B: STHU_25310.
* Lactoyl-CoA => (S)-Lactate. Lactoyl-CoA + Acetate <=> (S)-Lactate + Acetyl-CoA (R05508, EC 2.8.3.1). Catalysed by propionate CoA-transferase: STHU_34160.
* Acrylonitrile => Acrylamide. Acrylamide <=> Acrylonitrile + H2O (R05379, EC 4.2.1.84). Catalysed by nitrile hydratase subunit alpha: nthA_1 (STHU_34840), nthA_2 (STHU_37730); nitrile hydratase subunit beta: STHU_34850, STHU_37740.
* Acrylamide => Acrylic acid. Acrylic acid + Ammonia <=> Acrylamide + H2O (R05551, EC 3.5.1.4). Catalysed by amidase: STHU_00870, bam (STHU_05240), STHU_11870, STHU_28360, STHU_48220, STHU_49850, STHU_52610.
* 3-Vinylcatechol => 2-Hydroxy-6-oxoocta-2,4,7-trienoate. 3-Vinylcatechol + Oxygen <=> 2-Hydroxy-6-oxoocta-2,4,7-trienoate (R05404, EC 1.13.11.2). Catalysed by catechol 2,3-dioxygenase: STHU_43530.
* Phenylacetonitrile => 2-Phenylacetamide. Phenylacetonitrile + H2O <=> 2-Phenylacetamide (R07854, EC 4.2.1.84). Catalysed by nitrile hydratase subunit alpha: nthA_1, nthA_2; nitrile hydratase subunit beta: STHU_34850, STHU_37740.
* 2-Phenylacetamide => Phenylacetic acid. 2-Phenylacetamide + H2O <=> Phenylacetic acid + Ammonia (R02540, EC 3.5.1.4). Catalysed by amidase: STHU_00870, bam, STHU_11870, STHU_28360, STHU_48220, STHU_49850, STHU_52610.

This pathway is Styrene degradation - Allostella humosa.
KEGG pathway shum00643
Class: Metabolism > Xenobiotics biodegradation and metabolism
